Pathway: Tyrosine metabolism - Microbacterium paraoxydans
KEGG pathway mpao00350
Organism: Microbacterium paraoxydans (Prokaryotes > Bacteria > Actinomycetota > Microbacterium)
The steps and any description are KEGG's general ones. This genome's genes are matched to them by orthology.
Class: Metabolism > Amino acid metabolism

[Reactions]
L-Tyrosine <=> 3-(4-Hydroxyphenyl)pyruvate. L-Tyrosine + 2-Oxoglutarate <=> 3-(4-Hydroxyphenyl)pyruvate + L-Glutamate (R00734, EC 2.6.1.1, 2.6.1.9). Catalysed by aspartate aminotransferase: IZR02_12910; histidinol-phosphate aminotransferase: IZR02_10845, hisC (IZR02_11790), IZR02_16090.
2-Hydroxy-5-carboxymethylmuconate semialdehyde <=> 5-Carboxymethyl-2-hydroxymuconate. 2-Hydroxy-5-carboxymethylmuconate semialdehyde + NAD+ + H2O <=> 5-Carboxymethyl-2-hydroxymuconate + NADH + H+ (R04418, EC 1.2.1.60). Catalysed by 5-carboxymethyl-2-hydroxymuconic-semialdehyde dehydrogenase: hpaE (IZR02_04480).
Tyramine => 4-Hydroxyphenylacetaldehyde. Tyramine + H2O + Oxygen <=> 4-Hydroxyphenylacetaldehyde + Ammonia + Hydrogen peroxide (R02382, EC 1.4.3.21). Catalysed by primary-amine oxidase: IZR02_04800.
2-Hydroxyhepta-2,4-dienedioate => 2,4-Dihydroxyhept-2-enedioate. 2-Hydroxyhepta-2,4-dienedioate + H2O <=> 2,4-Dihydroxyhept-2-enedioate (R06897, EC 4.2.1.-). Catalysed by 2-oxo-hept-3-ene-1,7-dioate hydratase: IZR02_04470.
2,4-Dihydroxyhept-2-enedioate => Succinate semialdehyde. Succinate semialdehyde + Pyruvate <=> 2,4-Dihydroxyhept-2-enedioate (R01647, EC 4.1.2.52). Catalysed by 4-hydroxy-2-oxoheptanedioate aldolase: IZR02_04465.
Succinate semialdehyde => Succinate. Succinate semialdehyde + NAD+ + H2O <=> Succinate + NADH + H+ (R00713, EC 1.2.1.16). Catalysed by succinate-semialdehyde dehydrogenase / glutarate-semialdehyde dehydrogenase: IZR02_12800, IZR02_12805.
Succinate semialdehyde => Succinate. Succinate semialdehyde + NADP+ + H2O <=> Succinate + NADPH + H+ (R00714, EC 1.2.1.16, 1.2.1.79). Catalysed by succinate-semialdehyde dehydrogenase / glutarate-semialdehyde dehydrogenase: IZR02_12800, IZR02_12805.
2-Oxohept-3-enedioate => 2,4-Dihydroxyhept-2-enedioate. 2-Oxohept-3-enedioate + H2O <=> 2,4-Dihydroxyhept-2-enedioate (R04132, EC 4.2.1.-). Catalysed by 2-oxo-hept-3-ene-1,7-dioate hydratase: IZR02_04470.
Dopamine => 3,4-Dihydroxyphenylacetaldehyde. Dopamine + H2O + Oxygen <=> 3,4-Dihydroxyphenylacetaldehyde + Ammonia + Hydrogen peroxide (R04300, EC 1.4.3.21). Catalysed by primary-amine oxidase: IZR02_04800.
3,4-Dihydroxyphenylethyleneglycol <=> 3,4-Dihydroxymandelaldehyde. 3,4-Dihydroxyphenylethyleneglycol + NAD+ <=> 3,4-Dihydroxymandelaldehyde + NADH + H+ (R04880, EC 1.1.1.1). Catalysed by alcohol dehydrogenase, propanol-preferring: IZR02_03105.

[Compounds on the reference map, across all species]
Pyruvate; Succinate; L-Tyrosine; Fumarate; Phenol; Acetoacetate; Succinate semialdehyde; 3,4-Dihydroxy-L-phenylalanine; Tyramine; Hydroquinone; Homogentisate; L-Noradrenaline; 2,5-Dihydroxybenzoate; 4-Hydroxyphenylacetate; L-Adrenaline; 4-Coumarate; Dopaquinone; 4-Maleylacetoacetate; 3,5-Diiodo-L-tyrosine; 4-Fumarylacetoacetate; 3,4-Dihydroxyphenylacetate; 3-(4-Hydroxyphenyl)pyruvate; Maleic acid; L-Dopachrome; Thyroxine; Rosmarinate; Maleylpyruvate; N-Methyltyramine; Triiodothyronine; 3-Fumarylpyruvate; 3-Iodo-L-tyrosine; 2-Oxohept-3-enedioate; 4-Chlorophenylacetate; Dopamine; 4-Hydroxyphenylacetaldehyde; (R)-3-(4-Hydroxyphenyl)lactate; 3,4-Dihydroxyphenylacetaldehyde; 3-(3,4-Dihydroxyphenyl)pyruvate; 5-Carboxy-2-oxohept-3-enedioate; 5,6-Dihydroxyindole-2-carboxylate; 5-Carboxymethyl-2-hydroxymuconate; 3-Amino-3-(4-hydroxyphenyl)propanoate; 2-Hydroxy-5-carboxymethylmuconate semialdehyde; 4-(L-Alanin-3-yl)-2-hydroxy-cis,cis-muconate 6-semialdehyde; 5-(L-Alanin-3-yl)-2-hydroxy-cis,cis-muconate 6-semialdehyde; 4-Hydroxyphenylacetyl-CoA; 2-Hydroxy-3-(4-hydroxyphenyl)propenoate; 3,4-Dihydroxyphenylethyleneglycol; 3,4-Dihydroxymandelaldehyde; 5,6-Dihydroxyindole; Indole-5,6-quinone; 3,4-Dihydroxymandelate; 3-Methoxy-4-hydroxyphenylacetaldehyde; Homovanillate; 3-Methoxy-4-hydroxyphenylglycolaldehyde; 3-Methoxy-4-hydroxymandelate; Gentisate aldehyde; 3-Methoxytyramine; L-Metanephrine; L-Normetanephrine; 3-Hydroxyphenylacetate; 3-Methoxy-4-hydroxyphenylethyleneglycol; 4-Hydroxyphenylacetylglutamic acid; p-Hydroxyphenylacetylglycine; 2-Hydroxyhepta-2,4-dienedioate; 2-Carboxy-2,3-dihydro-5,6-dihydroxyindole; 4-Hydroxyphenylethanol; Salidroside; Stizolobate; Stizolobinate; Hordenine; 2,4-Dihydroxyhept-2-enedioate; 3,4-Dihydroxyphenylpropanoate; Cysteinyldopa; Phaeomelanin; Eumelanin; 5,6-Indolequinone-2-carboxylic acid; (R)-3-(3,4-Dihydroxyphenyl)lactate

[Related pathways]
Citrate cycle (TCA cycle); Phenylalanine metabolism; Phenylalanine, tyrosine and tryptophan biosynthesis; Pyruvate metabolism; Butanoate metabolism
